Target: Ppp4r1
Organism: Rattus norvegicus (translated from human by orthology)
Evidence: text mining, prediction, high-throughput screens or automatic expansion of pathway diagrams; not curated as such by hand
Identifier: A0A8I6ACS7

Text-mined or predicted regulation:
- Transcription factors without a cited paper, each regulates transcription of Ppp4r1: A0A8I5ZMQ8, Egr1, Esr1, Foxa1, Gata2, Hnf4a, Tfap2c [PAZAR, DoRothEA confidence D]; Foxp2, Snai2 [ReMap, DoRothEA confidence D]